1,4-dihydroxy-2-naphthoate biosynthesis in Metabacillus idriensis

Class: Quinol/quinone metabolism. Proteins placed by automatic annotation (unreviewed entries).

Sub-pathway: 1,4-dihydroxy-2-naphthoate from chorismate
Step 1 of 7: isochorismate synthase (EC 5.4.4.2). Genes: menF (GJU41_14715, A0A6I2MD62)
  chorismate = isochorismate [RHEA:18985]
Step 2 of 7: 2-succinyl-5-enolpyruvyl-6-hydroxy-3-cyclohexene-1-carboxylic-acid synthase (EC 2.2.1.9). Genes: menD (GJU41_14720, A0A6I2MHD0)
  isochorismate + 2-oxoglutarate + H(+) = 5-enolpyruvoyl-6-hydroxy-2-succinyl-cyclohex-3-ene-1-carboxylate + CO2 [RHEA:25593]
Step 3 of 7: 2-succinyl-6-hydroxy-2,4-cyclohexadiene-1-carboxylate synthase (EC 4.2.99.20). Genes: menH (GJU41_14725, A0A6I2MCZ4)
  5-enolpyruvoyl-6-hydroxy-2-succinyl-cyclohex-3-ene-1-carboxylate = (1R,6R)-6-hydroxy-2-succinyl-cyclohexa-2,4-diene-1-carboxylate + pyruvate [RHEA:25597]
Step 4 of 7: o-succinylbenzoate synthase (EC 4.2.1.113). Genes: menC (GJU41_14740, A0A6I2MD59), menC (GJU41_20460, A0A6I2MEY3)
  (1R,6R)-6-hydroxy-2-succinyl-cyclohexa-2,4-diene-1-carboxylate = 2-succinylbenzoate + H2O [RHEA:10196]
Step 5 of 7: o-succinylbenzoate--CoA ligase (EC 6.2.1.26). Genes: menE (GJU41_14735, A0A6I2MDW2)
  2-succinylbenzoate + ATP + CoA = 2-succinylbenzoyl-CoA + AMP + diphosphate [RHEA:17009]
Step 6 of 7: 1,4-dihydroxy-2-naphthoyl-CoA synthase (EC 4.1.3.36). Genes: menB (GJU41_14730, A0A6I2MA07)
  2-succinylbenzoyl-CoA + H(+) = 1,4-dihydroxy-2-naphthoyl-CoA + H2O [RHEA:26562]
